Glutathione metabolism in Flavobacterium nackdongense

Class: Sulfur metabolism. Proteins placed by automatic annotation (unreviewed entries).

Member: gamma-glutamyltransferase (EC 2.3.2.2); glutathione gamma-glutamate hydrolase (EC 3.4.19.13). Genes: ggt (E1750_02465, A0A4P6Y623)
  an N-terminal (5-L-glutamyl)-[peptide] + an alpha-amino acid = 5-L-glutamyl amino acid + an N-terminal L-alpha-aminoacyl-[peptide] [RHEA:23904]
  an S-substituted glutathione + H2O = an S-substituted L-cysteinylglycine + L-glutamate [RHEA:59468]
  glutathione + H2O = L-cysteinylglycine + L-glutamate [RHEA:28807]
